A KEGG organism pathway
Organism: Tenacibaculum platacis (Prokaryotes > Bacteria > Bacteroidota > Tenacibaculum)
The steps and any description are KEGG's general ones. This genome's genes are matched to them by orthology.
Only part of this genome's gene assignments is listed here.

## Reaction sequence 1 (genes listed for only part of it)
1) 2-Oxoglutarate + Enzyme N6-(lipoyl)lysine => [Dihydrolipoyllysine-residue succinyltransferase] S-succinyldihydrolipoyllysine. 2-Oxoglutarate + Thiamin diphosphate <=> 3-Carboxy-1-hydroxypropyl-ThPP + CO2 (R00621, EC 1.2.4.2). Catalysed by 2-oxoglutarate dehydrogenase E1 component: sucA (T19A05C_2031). Then: 3-Carboxy-1-hydroxypropyl-ThPP + Enzyme N6-(lipoyl)lysine <=> [Dihydrolipoyllysine-residue succinyltransferase] S-succinyldihydrolipoyllysine + Thiamin diphosphate (R03316, EC 1.2.4.2). Catalysed by 2-oxoglutarate dehydrogenase E1 component: sucA. Alternatively: 2-Oxoglutarate + Enzyme N6-(lipoyl)lysine <=> [Dihydrolipoyllysine-residue succinyltransferase] S-succinyldihydrolipoyllysine + CO2 (R01700, EC 1.2.4.2). Catalysed by 2-oxoglutarate dehydrogenase E1 component: sucA.
2) [Dihydrolipoyllysine-residue succinyltransferase] S-succinyldihydrolipoyllysine <=> Succinyl-CoA + Enzyme N6-(dihydrolipoyl)lysine. Reaction R02570.
3) Enzyme N6-(dihydrolipoyl)lysine <=> Enzyme N6-(lipoyl)lysine. Enzyme N6-(dihydrolipoyl)lysine + NAD+ <=> Enzyme N6-(lipoyl)lysine + NADH + H+ (R07618, EC 1.8.1.4). Catalysed by dihydrolipoyl dehydrogenase: lpdA (T19A05C_0227), odhL (T19A05C_3090).
4) Succinyl-CoA <=> Succinate. ATP + Succinate + CoA <=> ADP + Orthophosphate + Succinyl-CoA (R00405, EC 6.2.1.5). Catalysed by succinyl-CoA synthetase alpha subunit: sucD (T19A05C_0447); succinyl-CoA synthetase beta subunit: sucC (T19A05C_3446).
5) Succinate <=> Fumarate. Quinone + Succinate <=> Hydroquinone + Fumarate (R02164, EC 1.3.5.1). Catalysed by succinate dehydrogenase flavoprotein subunit: T19A05C_2481.
6) Fumarate <=> (S)-Malate. (S)-Malate <=> Fumarate + H2O (R01082, EC 4.2.1.2). Catalysed by fumarate hydratase, class II: fumC (T19A05C_0361).
7) (S)-Malate <=> Oxaloacetate. (S)-Malate + NAD+ <=> Oxaloacetate + NADH + H+ (R00342, EC 1.1.1.37). Catalysed by malate dehydrogenase: mdh (T19A05C_3144).

## Reaction sequence 2 (genes listed for only part of it)
1) Oxaloacetate + Acetyl-CoA <=> Citrate. Citrate + CoA <=> Acetyl-CoA + H2O + Oxaloacetate (R00351, EC 2.3.3.1). Catalysed by citrate synthase: gltA (T19A05C_3351).
2) Citrate <=> Isocitrate. Reaction R01325 then R01900 or R01324.
3) Isocitrate => 2-Oxoglutarate. Isocitrate + NADP+ <=> Oxalosuccinate + NADPH + H+ (R01899, EC 1.1.1.42). Catalysed by isocitrate dehydrogenase: icd (T19A05C_0131). Then: Oxalosuccinate <=> 2-Oxoglutarate + CO2 (R00268, EC 1.1.1.42). Catalysed by isocitrate dehydrogenase: icd. Alternatively: Isocitrate + NADP+ <=> 2-Oxoglutarate + CO2 + NADPH + H+ (R00267, EC 1.1.1.42). Catalysed by isocitrate dehydrogenase: icd.

## Further reactions
- Pyruvate + Thiamin diphosphate => 2-(alpha-Hydroxyethyl)thiamine diphosphate. Pyruvate + Thiamin diphosphate <=> 2-(alpha-Hydroxyethyl)thiamine diphosphate + CO2 (R00014, EC 1.2.4.1). Catalysed by pyruvate dehydrogenase E1 component subunit alpha: pdhA (T19A05C_3400).
- 2-(alpha-Hydroxyethyl)thiamine diphosphate + Enzyme N6-(lipoyl)lysine <=> [Dihydrolipoyllysine-residue acetyltransferase] S-acetyldihydrolipoyllysine + Thiamin diphosphate (R03270, EC 1.2.4.1). Catalysed by pyruvate dehydrogenase E1 component subunit alpha: pdhA.
- [Dihydrolipoyllysine-residue acetyltransferase] S-acetyldihydrolipoyllysine <=> Acetyl-CoA + Enzyme N6-(dihydrolipoyl)lysine. Acetyl-CoA + Enzyme N6-(dihydrolipoyl)lysine <=> CoA + [Dihydrolipoyllysine-residue acetyltransferase] S-acetyldihydrolipoyllysine (R02569, EC 2.3.1.12). Catalysed by pyruvate dehydrogenase E2 component (dihydrolipoyllysine-residue acetyltransferase): pdhC (T19A05C_3399).
- Oxaloacetate => Phosphoenolpyruvate. ATP + Oxaloacetate <=> ADP + Phosphoenolpyruvate + CO2 (R00341, EC 4.1.1.49). Catalysed by phosphoenolpyruvate carboxykinase (ATP): pckA (T19A05C_2956).
- Pyruvate => Oxaloacetate. ATP + Pyruvate + HCO3- <=> ADP + Orthophosphate + Oxaloacetate (R00344, EC 6.4.1.1). Catalysed by pyruvate carboxylase: pyc (T19A05C_0112).

This pathway is Citrate cycle (TCA cycle) - Tenacibaculum platacis.
KEGG pathway tplt00020
Class: Metabolism > Carbohydrate metabolism

## Modules complete in this genome
- Citrate cycle, first carbon oxidation, oxaloacetate => 2-oxoglutarate (M00010)
- Citrate cycle, second carbon oxidation, 2-oxoglutarate => oxaloacetate (M00011)
- Gluconeogenesis, oxaloacetate => fructose-6P (M00003)
